RNA processing > pre-mRNA splicing > U2-type-intron-specific major spliceosome > U2 small nuclear ribonucleoprotein particle (snRNP) > splicing factor 3A complex > component SF3A1
Vaccinium macrocarpon, MapMan bin assignment (PLAZA 5.0)

Identifier: 16.2.1.2.3.1
Parent bin: RNA processing > pre-mRNA splicing > U2-type-intron-specific major spliceosome > U2 small nuclear ribonucleoprotein particle (snRNP) > splicing factor 3A complex

Genes assigned to this bin (1):
- vmacro07278
